A KEGG organism pathway
Organism: Bdellovibrio reynosensis (Prokaryotes > Bacteria > Bdellovibrionota > Bdellovibrio)
The steps and any description are KEGG's general ones. This genome's genes are matched to them by orthology.
Only part of this genome's gene assignments is listed here.

[Reactions]
  L-Selenocysteine => L-Alanine + Hydrogen selenide. L-Selenocysteine + Reduced acceptor <=> Hydrogen selenide + L-Alanine + Acceptor (R03599, EC 4.4.1.16). Catalysed by cysteine desulfurase / selenocysteine lyase: MNR06_11120.
  Se-Methyl-L-selenocysteine => Methaneselenol. Se-Methyl-L-selenocysteine + H2O <=> Pyruvate + Ammonia + Methaneselenol (R09366, EC 4.4.1.1). Catalysed by cystathionine gamma-lyase: MNR06_12400.
  L-Selenomethionine => Methaneselenol. L-Selenomethionine + H2O <=> Methaneselenol + Ammonia + 2-Oxobutanoate (R04770, EC 4.4.1.1, 4.4.1.11). Catalysed by cystathionine gamma-lyase: MNR06_12400; methionine-gamma-lyase: MNR06_00860.
  L-Selenomethionine => Selenomethionyl-tRNA(Met). ATP + L-Selenomethionine + tRNA(Met) <=> AMP + Diphosphate + Selenomethionyl-tRNA(Met) (R04773, EC 6.1.1.10). Catalysed by methionyl-tRNA synthetase: metG (MNR06_04510), MNR06_05760.
  Selenite => Hydrogen selenide. Hydrogen selenide + 3 NADP+ + 3 H2O <=> Selenite + 3 NADPH + 5 H+ (R03596, EC 1.8.1.9). Catalysed by thioredoxin reductase (NADPH): trxB (MNR06_10190).
  Methylselenic acid => Methaneselenol. 2 NADPH + 2 H+ + Methylselenic acid <=> 2 NADP+ + 2 H2O + Methaneselenol (R09372, EC 1.8.1.9). Catalysed by thioredoxin reductase (NADPH): trxB.

Name of this pathway: Selenocompound metabolism - Bdellovibrio reynosensis
KEGG pathway brey00450
Class: Metabolism > Metabolism of other amino acids
